Galactose metabolism - Gulosibacter sediminis
KEGG pathway gsd00052
Organism: Gulosibacter sediminis (Prokaryotes > Bacteria > Actinomycetota > Gulosibacter)
The steps and any description are KEGG's general ones. This genome's genes are matched to them by orthology.
Class: Metabolism > Carbohydrate metabolism

Reactions
- alpha-D-Galactose => alpha-D-Galactose 1-phosphate. ATP + alpha-D-Galactose <=> ADP + alpha-D-Galactose 1-phosphate (R01092, EC 2.7.1.6). Catalysed by galactokinase: M3M28_09335.
- alpha-D-Glucose <=> alpha-D-Glucose 6-phosphate. ATP + alpha-D-Glucose <=> ADP + alpha-D-Glucose 6-phosphate (R01786, EC 2.7.1.2). Catalysed by glucokinase: M3M28_08540.
- D-Glucose 1-phosphate <=> UDP-glucose. UTP + D-Glucose 1-phosphate <=> Diphosphate + UDP-glucose (R00289, EC 2.7.7.9). Catalysed by UTP--glucose-1-phosphate uridylyltransferase: galU (M3M28_03730).
- D-Glucose 1-phosphate <=> alpha-D-Glucose 6-phosphate (R00959, EC 5.4.2.2). Catalysed by phosphoglucomutase: pgm (M3M28_11580).
